Alanine, aspartate and glutamate metabolism in unclassified Fusobacterium (metagenomic species pangenome msp_0580)
Subsystem of Gut microbiome atlas model msp_0580, a genome-scale metabolic model of unclassified Fusobacterium (metagenomic species pangenome msp_0580). It holds 13 reactions.
The model file names no subsystems; reactions are grouped by the subsystem or pathway that their identifiers have in BiGG, VMH, KEGG or MetaCyc, so a group may be only a fragment of its pathway.

1. L-Glutamate:NADP+ oxidoreductase (deaminating), EC 1.4.1.3, 1.4.1.4
   NADPH + NH3 + 2-Oxoglutarate + H+ -> H2O + NADP + L-Glutamate  (cytosol)

2. L-Glutamate:ammonia ligase (ADP-forming), EC 6.3.1.2
   ATP + NH3 + L-Glutamate -> ADP + Phosphate + L-Glutamine + H+  (cytosol)

3. L-Glutamate:NADP+ oxidoreductase (transaminating), EC 1.4.1.13
   NADPH + 2-Oxoglutarate + L-Glutamine + H+ -> NADP + 2 L-Glutamate  (cytosol)

4. L-Aspartate:2-oxoglutarate aminotransferase, EC 2.6.1.1
   2-Oxoglutarate + L-Aspartate <-> L-Glutamate + Oxaloacetate  (cytosol)

5. 4-Aminobutanoate:2-oxoglutarate aminotransferase, EC 2.6.1.19
   2-Oxoglutarate + GABA <-> L-Glutamate + 4-Oxobutanoate  (cytosol)

6. L-Glutamine amidohydrolase, EC 3.5.1.2, 3.5.1.38, 6.3.5.5
   H2O + L-Glutamine -> NH3 + L-Glutamate  (cytosol)

7. L-aspartate:L-glutamine amido-ligase (AMP-forming), EC 6.3.5.4
   H2O + ATP + L-Aspartate + L-Glutamine -> PPi + AMP + L-Glutamate + L-Asparagine  (cytosol)

8. L-Asparagine amidohydrolase, EC 3.5.1.1, 3.5.1.38
   H2O + L-Asparagine -> NH3 + L-Aspartate  (cytosol)

9. L-Aspartic acid:oxygen oxidoreductase (deaminating), EC 1.4.3.2, 1.4.3.16
   H2O + O2 + L-Aspartate -> NH3 + H2O2 + Oxaloacetate  (cytosol)

10. L-Aspartate:ammonia ligase (AMP-forming), EC 6.3.1.1
   ATP + NH3 + L-Aspartate -> PPi + AMP + L-Asparagine  (cytosol)

11. L-Aspartate ammonia-lyase, EC 3.5.1.38, 4.3.1.1
   L-Aspartate -> NH3 + Fumarate  (cytosol)

12. L-Glutamine:D-fructose-6-phosphate aminotransferase (hexose, EC 2.6.1.16
   L-Glutamine + D-fructose-6-phosphate -> L-Glutamate + D-Glucosamine phosphate  (cytosol)

13. L-Alanine:glyoxylate aminotransferase, EC 2.6.1.44
   L-Alanine + Glyoxalate <-> Pyruvate + Glycine  (cytosol)